Vitamin B2 metabolism in Flavobacterium frigidarium
Subsystem of Flavobacterium_frigidarium_A3_bc50_testmultiplegenomes (TheMEMOLab/SalmonMicrobialGenomeAtlas_SMGA), a genome-scale metabolic model of Flavobacterium frigidarium. It holds 10 reactions and 10 genes.

- D-ribulose 5-phosphate(2-) -> 3,4-dihydroxy-2-butanone 4-phosphate + Formate + proton in the cytosol. 3,4-Dihydroxy-2-butanone-4-phosphate synthase (EC 4.1.99.12), encoded by Flavobacterium_frigidarium_A3_bc50__testmultiplegenomes.RAST.CDS.1895 or Flavobacterium_frigidarium_A3_bc50__testmultiplegenomes.RAST.CDS.1264.
- 4-(1-D-Ribitylamino)-5-aminouracil + 3,4-dihydroxy-2-butanone 4-phosphate -> 6,7-Dimethyl-8-(1-D-ribityl)lumazine + 2 Water + hydrogenphosphate in the cytosol. riboflavin synthase (EC 2.5.1.78, 2.5.1.9), encoded by Flavobacterium_frigidarium_A3_bc50__testmultiplegenomes.RAST.CDS.874.
- 2 6,7-Dimethyl-8-(1-D-ribityl)lumazine -> 4-(1-D-Ribitylamino)-5-aminouracil + Riboflavin in the cytosol. riboflavin synthase (EC 2.5.1.9), encoded by Flavobacterium_frigidarium_A3_bc50__testmultiplegenomes.RAST.CDS.3244.
- ATP + Riboflavin -> ADP + FMN + proton in the cytosol. Riboflavin Kinase (EC 2.7.1.26), encoded by Flavobacterium_frigidarium_A3_bc50__testmultiplegenomes.RAST.CDS.322.
- ATP + FMN + proton -> Flavin adenine dinucleotide oxidized + Diphosphate in the cytosol. FMN Adenylyltransferase (EC 2.7.7.2), encoded by Flavobacterium_frigidarium_A3_bc50__testmultiplegenomes.RAST.CDS.322.
- GTP + 3 Water -> 2,5-Diamino-6-hydroxy-4-(5-phosphoribosylamino)-pyrimidine + Formate + 2 proton + Diphosphate in the cytosol. GTP cyclohydrolase II, encoded by Flavobacterium_frigidarium_A3_bc50__testmultiplegenomes.RAST.CDS.1264.
- 2,5-Diamino-6-hydroxy-4-(5-phosphoribosylamino)-pyrimidine + Water + proton -> 5-Amino-6-(5-phosphoribosylamino)uracil + Ammonium in the cytosol. diaminohydroxyphosphoribosylaminopyrimidine deaminase, encoded by Flavobacterium_frigidarium_A3_bc50__testmultiplegenomes.RAST.CDS.2748.
- 5-Amino-6-(5-phosphoribosylamino)uracil + proton + Nicotinamide adenine dinucleotide phosphate - reduced -> 5-Amino-6-(5-phosphoribitylamino)uracil + Nicotinamide adenine dinucleotide phosphate in the cytosol. 5-amino-6-(5-phosphoribosylamino)uracil reductase (EC 1.1.1.193), encoded by Flavobacterium_frigidarium_A3_bc50__testmultiplegenomes.RAST.CDS.2748.
- ATP + GTP -> AMP + Guanosine 3-diphosphate 5-triphosphate + proton in the cytosol. GTP diphosphokinase (EC 2.7.6.5), encoded by Flavobacterium_frigidarium_A3_bc50__testmultiplegenomes.RAST.CDS.2706.
- Water + NMN -> hydrogenphosphate + N-Ribosylnicotinamide in the cytosol. 5-Nucleotidase (dTMP) (EC 3.1.3.35, 3.1.3.5, 3.1.3.89), encoded by (Flavobacterium_frigidarium_A3_bc50__testmultiplegenomes.RAST.CDS.2324 or Flavobacterium_frigidarium_A3_bc50__testmultiplegenomes.RAST.CDS.2323) or Flavobacterium_frigidarium_A3_bc50__testmultiplegenomes.RAST.CDS.573.

Genes: Flavobacterium_frigidarium_A3_bc50__testmultiplegenomes.RAST.CDS.2748, Flavobacterium_frigidarium_A3_bc50__testmultiplegenomes.RAST.CDS.1895, Flavobacterium_frigidarium_A3_bc50__testmultiplegenomes.RAST.CDS.1264, Flavobacterium_frigidarium_A3_bc50__testmultiplegenomes.RAST.CDS.322, Flavobacterium_frigidarium_A3_bc50__testmultiplegenomes.RAST.CDS.2706, Flavobacterium_frigidarium_A3_bc50__testmultiplegenomes.RAST.CDS.2324, Flavobacterium_frigidarium_A3_bc50__testmultiplegenomes.RAST.CDS.2323, Flavobacterium_frigidarium_A3_bc50__testmultiplegenomes.RAST.CDS.573, Flavobacterium_frigidarium_A3_bc50__testmultiplegenomes.RAST.CDS.874, Flavobacterium_frigidarium_A3_bc50__testmultiplegenomes.RAST.CDS.3244